EMBL GEMs Brachyspira alvinipulli ATCC 51933: Fatty acid activation
Organism: Brachyspira alvinipulli ATCC 51933
4 reactions and 3 genes.
The model file names no subsystems; reactions are grouped by the subsystem or pathway that their identifiers have in BiGG, VMH, KEGG or MetaCyc, so a group may be only a fragment of its pathway.

reaction | equation | compartment | EC | gene rule | PMID
FACOAL160: Fatty acid  CoA ligase  hexadecanoate | ATP + CoA + Hexadecanoate (n-C16:0) => AMP + Palmitoyl-CoA (n-C16:0CoA) + Diphosphate | cytosol | 6.2.1.3 | WP_028328465.1 or WP_028329410.1 or WP_028330334.1 | -
FACOAL161: Fatty acid  CoA ligase  hexadecenoate | ATP + CoA + Hexadecenoate (n-C16:1) => AMP + Hexadecenoyl-CoA (n-C16:1CoA) + Diphosphate | cytosol | - | WP_028330334.1 | -
FACOAL180: Fatty acid  CoA ligase  octadecanoate | ATP + CoA + Octadecanoate (n-C18:0) => AMP + Diphosphate + Stearoyl-CoA (n-C18:0CoA) | cytosol | 6.2.1.3 | WP_028329410.1 | -
FACOAL181: Fatty acid  CoA ligase  octadecenoate | ATP + CoA + Octadecenoate (n-C18:1) => AMP + Octadecenoyl-CoA (n-C18:1CoA) + Diphosphate | cytosol | - | WP_028330334.1 | -

Genes: WP_028328465.1, WP_028329410.1, WP_028330334.1